MapMan bin: Protein modification > targeting peptide maturation > mitochondrion > preprotein processing peptidase (ICP55)
Species: Lupinus albus
Database: MapMan bin assignment (PLAZA 5.0)
Identifier: 18.11.2.3
Parent bin: Protein modification > targeting peptide maturation > mitochondrion

Genes assigned to this bin (3):
- Lalb_Chr06g0167431
- Lalb_Chr16g0390941
- Lalb_Chr05g0223571
